# Thiazole Biosynthesis I (SMP0471412)

Organism: Sutterella parvirubra YIT 11816
Category: Metabolite Pathway / Metabolic
Propagated by homology from SMP0002055

## Summary
This pathway demonstrate the biosynthesis of thiazole moiety in E.coli K-12 strain and Salmonella enterica serovar Typhimurium. L-Tyrosine is generated from tyrosine biosynthesis. With S-Adenosylmethionine and NADPH, L-Tyrosine can be catalyzed into four different small molecules: 4-methylcatechol, dehydroglycine, 5'-deoxyadenosine and L-methionine as well as NADP by dehydroglycine synthase (encoded by thiH gene). Meanwhile, 1-deoxyxylulose-5-phosphate synthase (encoded by dxs gene) catalyzes pyruvic acid and D-Glyceraldehyde 3-phosphate into 1-Deoxy-D-xylulose 5-phosphate. The final reaction of the pathway is facilitated by thiazole synthase (encoded by thiG and thiH), which require a thiocarboxy-[ThiS-Protein], 1-deoxy-D-xylulose 5-phosphate and 2-iminoacetate to form 2-((2R,5Z)-2-Carboxy-4-methylthiazol-5(2H)-ylidene)ethyl phosphate for Thiamin Diphosphate Biosynthesis, as well as a ThiS sulfur-carrier protein and water.

## Genes in the diagram
HMPREF9440_01387, HMPREF9440_02327

## Compounds and other labels in the diagram
1-Deoxy-D-xylulose 5-phosphate; 2-((2R,5Z)-2-Carboxy-4-methylthiazol-5(2H)-ylidene)ethyl phosphate; 4-Methylcatechol; 5'-Deoxyadenosine; a thiocarboxy-[ThiS-Protein]; a ThiS sulfur-carrier protein; Carbon dioxide; D-Glyceraldehyde 3-phosphate; Dehydroglycine; Hydrogen Ion; L-Methionine; L-Tyrosine; NADP; NADPH; Pyruvic acid; S-Adenosylmethionine; Thiamine pyrophosphate; Water